Organism: Rattus norvegicus (translated from human by orthology)
Evidence: text mining, prediction, high-throughput screens or automatic expansion of pathway diagrams; not curated as such by hand

Text-mined or predicted regulation:
- Transcription factors without a cited paper, each regulates transcription of [this gene product]: A0A0G2JSI8, A0A8I5ZMQ8, A6IHU9, Egr1, Esr1, Ets1, Hnf4a, Mitf, Spi1, Tfap2c [PAZAR, DoRothEA confidence D]; A0A8I6AMA1, A6HRJ3, A6HTZ6, A6IHA5, A6K4S7, E2f6, Klf1, Klf5, Max, Maz, Mnt, Mxi1, Myc, Nfyb, Nr2f1, Prdm14, Snai2, Sox9, Sp1, Tbp, Usf2, Zkscan1 [ReMap, DoRothEA confidence D]; A6K2T4, Nfe2 [HOCOMOCO, ReMap, DoRothEA confidence C]; Bhlhe40, Relb [ARACNe-GTEx, ReMap, DoRothEA confidence C]; Ebf1, Fosl2, Jund, Taf1 [ENCODE-proximal]; Fos [ENCODE-proximal, PAZAR, DoRothEA confidence D]

Target: Map2k3
Identifier: M0R7E7